L-valine degradation in Oryza meyeriana var. granulata

Class: Amino-acid degradation. Proteins placed by automatic annotation (unreviewed entries).

Member: 3-hydroxyisobutyrate dehydrogenase (EC 1.1.1.31). Genes: E2562_015527 (A0A6G1CQ71)
  3-hydroxy-2-methylpropanoate + NAD(+) = 2-methyl-3-oxopropanoate + NADH + H(+) [RHEA:17681]
